(S)-3-hydroxy-3-methylglutaryl-CoA degradation in Zosterops hypoxanthus

Class: Metabolic intermediate metabolism. Proteins placed by automatic annotation (unreviewed entries).

Sub-pathway: acetoacetate from (S)-3-hydroxy-3-methylglutaryl-CoA
Step 1 of 1: hydroxymethylglutaryl-CoA lyase (EC 4.1.3.4). Genes: Hmgcl (ZOSHYP_R09247, A0A7L2KGI2), Hmgcll1 (ZOSHYP_R08154, A0A7L2L6L0)
  (3S)-3-hydroxy-3-methylglutaryl-CoA = acetoacetate + acetyl-CoA [RHEA:24404]
